pyrimidine deoxyribonucleotides de novo biosynthesis II

Organism: Arabidopsis halleri
Source: AhalleriCyc enzyme list, placed on PMN pathways by enzyme name (computationally predicted pathway/genome database)

Identifier: PWY-7187
Pathway class: Pyrimidine Deoxyribonucleotide De Novo Biosynthesis
Part of: superpathway of pyrimidine deoxyribonucleotides de novo biosynthesis (E. coli)
Linked pathways: dCTP -> pyrimidine deoxyribonucleotides de novo biosynthesis I
Evidence in the reference record: experimental

Reactions in order:
1. formate + CTP + H+ => dCTP + CO2 + H2O (EC 1.1.98.6; RXN0-723)
   no enzyme is linked to this step in the database
2. H+ + H2O + dCTP => ammonium + dUTP (EC 3.5.4.13; DCTP-DEAM-RXN)
   no enzyme is linked to this step in the database
3. formate + UTP + H+ => dUTP + CO2 + H2O (EC 1.1.98.6; RXN0-724)
   no enzyme is linked to this step in the database
4. dUTP + H2O => H+ + dUMP + diphosphate (EC 3.6.1.23, 3.6.1.9; DUTP-PYROP-RXN)
   enzyme: dUTP diphosphatase, encoded by Ah5G15470
   follows step 2
5. a 5,10-methylenetetrahydrofolate + dUMP => dTMP + a 7,8-dihydrofolate (EC 2.1.1.45; THYMIDYLATESYN-RXN)
   enzyme: thymidylate synthase, encoded by Ah7G04450, Ah4G00790, Ah3G38520, Ah3G38500
6. ATP + dTMP => ADP + dTDP (EC 2.7.4.12, 2.7.4.13, 2.7.4.9; DTMPKI-RXN)
   enzyme: dTMP kinase, encoded by Ah1G45510, Ah3G20680, Ah8G26060
7. ATP + dTDP => ADP + dTTP (EC 2.7.4.6; DTDPKIN-RXN)
   no enzyme is linked to this step in the database

Genes (8): Ah5G15470, Ah7G04450, Ah4G00790, Ah3G38520, Ah3G38500, Ah1G45510, Ah3G20680, Ah8G26060
